(R)-pantothenate biosynthesis in Photobacterium aquimaris

Class: Cofactor biosynthesis. Proteins placed by automatic annotation (unreviewed entries).

Sub-pathway: (R)-pantoate from 3-methyl-2-oxobutanoate
Step 1 of 2: 3-methyl-2-oxobutanoate hydroxymethyltransferase (EC 2.1.2.11). Genes: panB (PAQU9191_02543, A0A1Y6L1I7)
  (6R)-5,10-methylene-5,6,7,8-tetrahydrofolate + 3-methyl-2-oxobutanoate + H2O = 2-dehydropantoate + (6S)-5,6,7,8-tetrahydrofolate [RHEA:11824]
Step 2 of 2: 2-dehydropantoate 2-reductase (EC 1.1.1.169). Genes: panE (PAQU9191_00025, A0A1Y6KRV5)
  (R)-pantoate + NADP(+) = 2-dehydropantoate + NADPH + H(+) [RHEA:16233]

Sub-pathway: (R)-pantothenate from (R)-pantoate and beta-alanine
Step 1 of 1: pantoate--beta-alanine ligase (AMP-forming) (EC 6.3.2.1). Genes: panC (PAQU9191_02542, A0A1Y6KYV8)
  (R)-pantoate + beta-alanine + ATP = (R)-pantothenate + AMP + diphosphate + H(+) [RHEA:10912]
